4-aminobutanoate degradation in Agrocybe pediades

Class: Amino-acid degradation. Proteins placed by automatic annotation (unreviewed entries).

Member: succinate-semialdehyde dehydrogenase (NAD(+)) (EC 1.2.1.24); succinate-semialdehyde dehydrogenase [NAD(P)(+)] (EC 1.2.1.16); succinate-semialdehyde dehydrogenase (NADP(+)) (EC 1.2.1.79). Genes: D9613_004897 (A0A8H4R099)
  succinate semialdehyde + NAD(+) + H2O = succinate + NADH + 2 H(+) [RHEA:13217]
  succinate semialdehyde + NADP(+) + H2O = succinate + NADPH + 2 H(+) [RHEA:13213]
